Ectoine biosynthesis in Paenibacillus cellulosilyticus

Class: Amine and polyamine biosynthesis. Proteins placed by automatic annotation (unreviewed entries).

Sub-pathway: L-ectoine from L-aspartate 4-semialdehyde
Step 1 of 3: diaminobutyrate--2-oxoglutarate transaminase (EC 2.6.1.76). Genes: DFQ01_112133 (A0A2V2Z0S6), DFQ01_103494 (A0A2V2Z6W1)
  L-2,4-diaminobutanoate + 2-oxoglutarate = L-aspartate 4-semialdehyde + L-glutamate [RHEA:11160]
Step 2 of 3: diaminobutyrate acetyltransferase (EC 2.3.1.178). Genes: ectA (DFQ01_112134, A0A2V2YT10)
  L-2,4-diaminobutanoate + acetyl-CoA = (2S)-4-acetamido-2-aminobutanoate + CoA + H(+) [RHEA:16901]
Step 3 of 3: ectoine synthase (EC 4.2.1.108). Genes: ectC (DFQ01_112135, A0A2V2YRZ1)
  (2S)-4-acetamido-2-aminobutanoate = L-ectoine + H2O [RHEA:17281]
